Gut microbiome atlas model msp_1636: Glycolysis / Gluconeogenesis
Organism: unclassified Prevotella (metagenomic species pangenome msp_1636)
19 reactions.
The model file names no subsystems; reactions are grouped by the subsystem or pathway that their identifiers have in BiGG, VMH, KEGG or MetaCyc, so a group may be only a fragment of its pathway.

1. 2-Phospho-D-glycerate hydro-lyase, EC 4.2.1.11
   2-Phospho-D-glycerate <-> H2O + Phosphoenolpyruvate  (cytosol)

2. ATP:pyruvate O2-phosphotransferase, EC 2.7.1.40
   ADP + Phosphoenolpyruvate -> ATP + Pyruvate  (cytosol)

3. pyruvate:thiamin diphosphate acetaldehydetransferase, EC 1.2.4.1, 2.2.1.6, 4.1.1.1
   Pyruvate + TPP + H+ -> CO2 + 2-Hydroxyethyl-ThPP  (cytosol)

4. pyruvate:ferredoxin 2-oxidoreductase (CoA-acetylating), EC 1.2.7.1
   CoA + Pyruvate + 2 Oxidizedferredoxin -> CO2 + Acetyl-CoA + 2 H+ + 2 Reducedferredoxin  (cytosol)

5. Ethanol:NAD+ oxidoreductase, EC 1.1.1.1, 1.1.1.71
   NAD + Ethanol <-> NADH + H+ + Acetaldehyde  (cytosol)

6. Acetaldehyde:NAD+ oxidoreductase, EC 1.2.1.3, 1.2.1.5
   H2O + NAD + Acetaldehyde -> NADH + Acetate + 2 H+  (cytosol)

7. Acetate:CoA ligase (AMP-forming), EC 6.2.1.1
   ATP + CoA + Acetate + H+ -> PPi + AMP + Acetyl-CoA  (cytosol)

8. alpha-D-Glucose 1-phosphate 1,6-phosphomutase, EC 5.4.2.2, 5.4.2.5
   Glucose-1-phosphate <-> D-glucose-6-phosphate  (cytosol)

9. alpha-D-Glucose 6-phosphate ketol-isomerase, EC 5.1.3.15, 5.3.1.9
   D-glucose-6-phosphate <-> beta-D-Glucose 6-phosphate  (cytosol)

10. beta-D-Glucose 6-phosphate ketol-isomerase, EC 5.3.1.9
   beta-D-Glucose 6-phosphate <-> D-fructose-6-phosphate  (cytosol)

11. D-Glyceraldehyde-3-phosphate ketol-isomerase, EC 5.3.1.1
   Glyceraldehyde3-phosphate <-> Glycerone-phosphate  (cytosol)

12. D-Glyceraldehyde-3-phosphate:NAD+ oxidoreductase(phosphorylating), EC 1.2.1.12, 1.2.1.13, 1.2.1.59
   NAD + Phosphate + Glyceraldehyde3-phosphate <-> NADH + 1,3-Bisphospho-D-glycerate  (cytosol)

13. ATP:3-phospho-D-glycerate 1-phosphotransferase, EC 2.7.2.3
   ADP + 1,3-Bisphospho-D-glycerate -> ATP + H+ + 3-Phosphoglycerate  (cytosol)

14. 2-Phospho-D-glycerate 2,3-phosphomutase, EC 5.4.2.1, 5.4.2.4
   2-Phospho-D-glycerate <-> 3-Phosphoglycerate  (cytosol)

15. alpha-D-Glucose 1-epimerase, EC 5.1.3.3
   D-Glucose <-> beta-D-Glucose  (cytosol)

16. ATP:D-glucose 6-phosphotransferase, EC 2.7.1.1, 2.7.1.2
   ATP + beta-D-Glucose -> ADP + beta-D-Glucose 6-phosphate  (cytosol)

17. Protein-N(pai)-phosphohistidine:sugar N(pai)-phosphotransferase, EC 2.7.1.69
   D-Glucose + H+ + Protein N-pros-phosphohistidine -> D-glucose-6-phosphate + Protein histidine  (cytosol)

18. Protein-N(pai)-phosphohistidine:sugar N(pai)-phosphotransferase, EC 2.7.1.69
   H+ + Salicin + Protein N-pros-phosphohistidine -> Salicin-6P + Protein histidine  (cytosol)

19. Protein-N(pai)-phosphohistidine:sugar N(pai)-phosphotransferase, EC 2.7.1.69
   H+ + Ursin + Protein N-pros-phosphohistidine -> Arbutin-6P + Protein histidine  (cytosol)